MapMan bin: major CHO metabolism > degradation > sucrose > fructokinase
Species: Chlamydomonas reinhardtii
Database: MapMan bin assignment (MapMan 3, JGI v5.5)
Identifier: 2.2.1.1
Parent bin: major CHO metabolism > degradation > sucrose

Genes assigned to this bin (3):
- CHLRE_09g396700v5 (uncharacterized protein)
- CHLRE_13g561850v5 (uncharacterized protein)
- CHLRE_17g709850v5 (uncharacterized protein)
